7,8-dihydroneopterin triphosphate biosynthesis in Phocaeicola dorei CL02T12C06

Class: Cofactor biosynthesis. Proteins placed by automatic annotation (unreviewed entries).

Sub-pathway: 7,8-dihydroneopterin triphosphate from GTP
Step 1 of 1: GTP cyclohydrolase I (EC 3.5.4.16). Genes: folE (HMPREF1064_04023, I9QH88)
  GTP + H2O = 7,8-dihydroneopterin 3'-triphosphate + formate + H(+) [RHEA:17473]
